# Carbohydrate metabolism > starch metabolism > biosynthesis > ISA1-ISA2 isoamylase-type starch debranching complex > component ISA1

Organism: Avicennia marina
Source: MapMan bin assignment (PLAZA 5.0)

Genes assigned to this bin (1):
- MSTRG.5953

Identifier: 3.2.2.6.1
Parent bin: Carbohydrate metabolism > starch metabolism > biosynthesis > ISA1-ISA2 isoamylase-type starch debranching complex
